Fatty acid biosynthesis - Peromyscus leucopus (white-footed mouse)
KEGG pathway pleu00061
Organism: Peromyscus leucopus (white-footed mouse) (Eukaryotes > Animals > Mammals > Rodents)
The steps and any description are KEGG's general ones. This genome's genes are matched to them by orthology.
Class: Metabolism > Lipid metabolism

## Fatty acid biosynthesis, elongation (module M00083, complete in this genome)
(1) Acetyl-[acyl-carrier protein] + Malonyl-[acyl-carrier protein] => Acetoacetyl-[acp]. Acetyl-[acyl-carrier protein] + Malonyl-[acyl-carrier protein] <=> Acetoacetyl-[acp] + CO2 + Acyl-carrier protein (R04355, EC 2.3.1.179, 2.3.1.85). Catalysed by fatty acid synthase, animal type: Fasn (114703909); 3-oxoacyl-[acyl-carrier-protein] synthase II: Oxsm (114697415).
(2) Acetoacetyl-[acp] <=> (3R)-3-Hydroxybutanoyl-[acyl-carrier protein]. (3R)-3-Hydroxybutanoyl-[acyl-carrier protein] + NADP+ <=> Acetoacetyl-[acp] + NADPH + H+ (R04533, EC 2.3.1.85, 1.1.1.-). Catalysed by fatty acid synthase, animal type: Fasn; carbonyl reductase 4 / 3-oxoacyl-[acyl-carrier protein] reductase beta subunit: Cbr4 (114701098).
(3) (3R)-3-Hydroxybutanoyl-[acyl-carrier protein] <=> But-2-enoyl-[acyl-carrier protein]. (3R)-3-Hydroxybutanoyl-[acyl-carrier protein] <=> But-2-enoyl-[acyl-carrier protein] + H2O (R04428, EC 2.3.1.85, 4.2.1.-). Catalysed by fatty acid synthase, animal type: Fasn; 3-hydroxyacyl-thioester dehydratase, animal type: Htd2 (114680727).
(4) But-2-enoyl-[acyl-carrier protein] <=> Butyryl-[acp]. Butyryl-[acp] + NADP+ <=> But-2-enoyl-[acyl-carrier protein] + NADPH + H+ (R04430, EC 2.3.1.85, 1.3.1.-). Catalysed by fatty acid synthase, animal type: Fasn; mitochondrial enoyl-[acyl-carrier protein] reductase / trans-2-enoyl-CoA reductase: Mecr (114705648).
(5) Butyryl-[acp] + Malonyl-[acyl-carrier protein] => 3-Oxohexanoyl-[acp]. Butyryl-[acp] + Malonyl-[acyl-carrier protein] <=> 3-Oxohexanoyl-[acp] + CO2 + Acyl-carrier protein (R04952, EC 2.3.1.179, 2.3.1.85). Catalysed by fatty acid synthase, animal type: Fasn; 3-oxoacyl-[acyl-carrier-protein] synthase II: Oxsm.
(6) 3-Oxohexanoyl-[acp] <=> (3R)-3-Hydroxyhexanoyl-[acyl-carrier protein]. (3R)-3-Hydroxyhexanoyl-[acyl-carrier protein] + NADP+ <=> 3-Oxohexanoyl-[acp] + NADPH + H+ (R04953, EC 2.3.1.85, 1.1.1.-). Catalysed by fatty acid synthase, animal type: Fasn; carbonyl reductase 4 / 3-oxoacyl-[acyl-carrier protein] reductase beta subunit: Cbr4.
(7) (3R)-3-Hydroxyhexanoyl-[acyl-carrier protein] <=> trans-Hex-2-enoyl-[acp]. (3R)-3-Hydroxyhexanoyl-[acyl-carrier protein] <=> trans-Hex-2-enoyl-[acp] + H2O (R04954, EC 2.3.1.85, 4.2.1.-). Catalysed by fatty acid synthase, animal type: Fasn; 3-hydroxyacyl-thioester dehydratase, animal type: Htd2.
(8) trans-Hex-2-enoyl-[acp] <=> Hexanoyl-[acp]. Hexanoyl-[acp] + NADP+ <=> trans-Hex-2-enoyl-[acp] + NADPH + H+ (R04956, EC 2.3.1.85, 1.3.1.-). Catalysed by fatty acid synthase, animal type: Fasn; mitochondrial enoyl-[acyl-carrier protein] reductase / trans-2-enoyl-CoA reductase: Mecr.
(9) Hexanoyl-[acp] + Malonyl-[acyl-carrier protein] => 3-Oxooctanoyl-[acp]. Hexanoyl-[acp] + Malonyl-[acyl-carrier protein] <=> 3-Oxooctanoyl-[acp] + CO2 + Acyl-carrier protein (R04957, EC 2.3.1.179, 2.3.1.85). Catalysed by fatty acid synthase, animal type: Fasn; 3-oxoacyl-[acyl-carrier-protein] synthase II: Oxsm.
(10) 3-Oxooctanoyl-[acp] <=> (3R)-3-Hydroxyoctanoyl-[acyl-carrier protein]. (3R)-3-Hydroxyoctanoyl-[acyl-carrier protein] + NADP+ <=> 3-Oxooctanoyl-[acp] + NADPH + H+ (R04536, EC 2.3.1.85, 1.1.1.-). Catalysed by fatty acid synthase, animal type: Fasn; carbonyl reductase 4 / 3-oxoacyl-[acyl-carrier protein] reductase beta subunit: Cbr4.
(11) (3R)-3-Hydroxyoctanoyl-[acyl-carrier protein] <=> trans-Oct-2-enoyl-[acp]. (3R)-3-Hydroxyoctanoyl-[acyl-carrier protein] <=> trans-Oct-2-enoyl-[acp] + H2O (R04537, EC 2.3.1.85, 4.2.1.-). Catalysed by fatty acid synthase, animal type: Fasn; 3-hydroxyacyl-thioester dehydratase, animal type: Htd2.
(12) trans-Oct-2-enoyl-[acp] <=> Octanoyl-[acp]. Octanoyl-[acp] + NADP+ <=> trans-Oct-2-enoyl-[acp] + NADPH + H+ (R04959, EC 2.3.1.85, 1.3.1.-). Catalysed by fatty acid synthase, animal type: Fasn; mitochondrial enoyl-[acyl-carrier protein] reductase / trans-2-enoyl-CoA reductase: Mecr.
(13) Octanoyl-[acp] + Malonyl-[acyl-carrier protein] => 3-Oxodecanoyl-[acp]. Octanoyl-[acp] + Malonyl-[acyl-carrier protein] <=> 3-Oxodecanoyl-[acp] + CO2 + Acyl-carrier protein (R04960, EC 2.3.1.179, 2.3.1.85). Catalysed by fatty acid synthase, animal type: Fasn; 3-oxoacyl-[acyl-carrier-protein] synthase II: Oxsm.
(14) 3-Oxodecanoyl-[acp] <=> (3R)-3-Hydroxydecanoyl-[acyl-carrier protein]. (3R)-3-Hydroxydecanoyl-[acyl-carrier protein] + NADP+ <=> 3-Oxodecanoyl-[acp] + NADPH (R04534, EC 2.3.1.85, 1.1.1.-). Catalysed by fatty acid synthase, animal type: Fasn; carbonyl reductase 4 / 3-oxoacyl-[acyl-carrier protein] reductase beta subunit: Cbr4.
(15) (3R)-3-Hydroxydecanoyl-[acyl-carrier protein] <=> trans-Dec-2-enoyl-[acp]. (3R)-3-Hydroxydecanoyl-[acyl-carrier protein] <=> trans-Dec-2-enoyl-[acp] + H2O (R04535, EC 2.3.1.85, 4.2.1.-). Catalysed by fatty acid synthase, animal type: Fasn; 3-hydroxyacyl-thioester dehydratase, animal type: Htd2.
(16) trans-Dec-2-enoyl-[acp] <=> Decanoyl-[acp]. Decanoyl-[acp] + NADP+ <=> trans-Dec-2-enoyl-[acp] + NADPH + H+ (R04962, EC 2.3.1.85, 1.3.1.-). Catalysed by fatty acid synthase, animal type: Fasn; mitochondrial enoyl-[acyl-carrier protein] reductase / trans-2-enoyl-CoA reductase: Mecr.
(17) Decanoyl-[acp] + Malonyl-[acyl-carrier protein] => 3-Oxododecanoyl-[acp]. Decanoyl-[acp] + Malonyl-[acyl-carrier protein] <=> 3-Oxododecanoyl-[acp] + CO2 + Acyl-carrier protein (R04963, EC 2.3.1.179, 2.3.1.85). Catalysed by fatty acid synthase, animal type: Fasn; 3-oxoacyl-[acyl-carrier-protein] synthase II: Oxsm.
(18) 3-Oxododecanoyl-[acp] <=> (3R)-3-Hydroxydodecanoyl-[acyl-carrier protein]. (3R)-3-Hydroxydodecanoyl-[acyl-carrier protein] + NADP+ <=> 3-Oxododecanoyl-[acp] + NADPH + H+ (R04964, EC 2.3.1.85, 1.1.1.-). Catalysed by fatty acid synthase, animal type: Fasn; carbonyl reductase 4 / 3-oxoacyl-[acyl-carrier protein] reductase beta subunit: Cbr4.
(19) (3R)-3-Hydroxydodecanoyl-[acyl-carrier protein] <=> trans-Dodec-2-enoyl-[acp]. (3R)-3-Hydroxydodecanoyl-[acyl-carrier protein] <=> trans-Dodec-2-enoyl-[acp] + H2O (R04965, EC 2.3.1.85, 4.2.1.-). Catalysed by fatty acid synthase, animal type: Fasn; 3-hydroxyacyl-thioester dehydratase, animal type: Htd2.
(20) trans-Dodec-2-enoyl-[acp] <=> Dodecanoyl-[acyl-carrier protein]. Dodecanoyl-[acyl-carrier protein] + NADP+ <=> trans-Dodec-2-enoyl-[acp] + NADPH + H+ (R04725, EC 2.3.1.85, 1.3.1.-). Catalysed by fatty acid synthase, animal type: Fasn; mitochondrial enoyl-[acyl-carrier protein] reductase / trans-2-enoyl-CoA reductase: Mecr.
(21) Dodecanoyl-[acyl-carrier protein] + Malonyl-[acyl-carrier protein] => 3-Oxotetradecanoyl-[acp]. Dodecanoyl-[acyl-carrier protein] + Malonyl-[acyl-carrier protein] <=> 3-Oxotetradecanoyl-[acp] + CO2 + Acyl-carrier protein (R04726, EC 2.3.1.179, 2.3.1.85). Catalysed by fatty acid synthase, animal type: Fasn; 3-oxoacyl-[acyl-carrier-protein] synthase II: Oxsm.
(22) 3-Oxotetradecanoyl-[acp] <=> (3R)-3-Hydroxytetradecanoyl-[acyl-carrier protein]. (3R)-3-Hydroxytetradecanoyl-[acyl-carrier protein] + NADP+ <=> 3-Oxotetradecanoyl-[acp] + NADPH + H+ (R04566, EC 2.3.1.85, 1.1.1.-). Catalysed by fatty acid synthase, animal type: Fasn; carbonyl reductase 4 / 3-oxoacyl-[acyl-carrier protein] reductase beta subunit: Cbr4.
(23) (3R)-3-Hydroxytetradecanoyl-[acyl-carrier protein] <=> trans-Tetradec-2-enoyl-[acp]. (3R)-3-Hydroxytetradecanoyl-[acyl-carrier protein] <=> trans-Tetradec-2-enoyl-[acp] + H2O (R04568, EC 2.3.1.85, 4.2.1.-). Catalysed by fatty acid synthase, animal type: Fasn; 3-hydroxyacyl-thioester dehydratase, animal type: Htd2.
(24) trans-Tetradec-2-enoyl-[acp] <=> Tetradecanoyl-[acp]. Tetradecanoyl-[acp] + NADP+ <=> trans-Tetradec-2-enoyl-[acp] + NADPH + H+ (R04967, EC 2.3.1.85, 1.3.1.-). Catalysed by fatty acid synthase, animal type: Fasn; mitochondrial enoyl-[acyl-carrier protein] reductase / trans-2-enoyl-CoA reductase: Mecr.
(25) Tetradecanoyl-[acp] + Malonyl-[acyl-carrier protein] => 3-Oxohexadecanoyl-[acp]. Tetradecanoyl-[acp] + Malonyl-[acyl-carrier protein] <=> 3-Oxohexadecanoyl-[acp] + CO2 + Acyl-carrier protein (R04968, EC 2.3.1.179, 2.3.1.85). Catalysed by fatty acid synthase, animal type: Fasn; 3-oxoacyl-[acyl-carrier-protein] synthase II: Oxsm.
(26) 3-Oxohexadecanoyl-[acp] <=> (3R)-3-Hydroxypalmitoyl-[acyl-carrier protein]. (3R)-3-Hydroxypalmitoyl-[acyl-carrier protein] + NADP+ <=> 3-Oxohexadecanoyl-[acp] + NADPH + H+ (R04543, EC 2.3.1.85, 1.1.1.-). Catalysed by fatty acid synthase, animal type: Fasn; carbonyl reductase 4 / 3-oxoacyl-[acyl-carrier protein] reductase beta subunit: Cbr4.
(27) (3R)-3-Hydroxypalmitoyl-[acyl-carrier protein] <=> trans-Hexadec-2-enoyl-[acp]. (3R)-3-Hydroxypalmitoyl-[acyl-carrier protein] <=> trans-Hexadec-2-enoyl-[acp] + H2O (R04544, EC 2.3.1.85, 4.2.1.-). Catalysed by fatty acid synthase, animal type: Fasn; 3-hydroxyacyl-thioester dehydratase, animal type: Htd2.
(28) trans-Hexadec-2-enoyl-[acp] <=> Hexadecanoyl-[acp]. Hexadecanoyl-[acp] + NADP+ <=> trans-Hexadec-2-enoyl-[acp] + NADPH + H+ (R04970, EC 2.3.1.85, 1.3.1.-). Catalysed by fatty acid synthase, animal type: Fasn; mitochondrial enoyl-[acyl-carrier protein] reductase / trans-2-enoyl-CoA reductase: Mecr.

## Fatty acid biosynthesis, initiation (module M00082, complete in this genome)
(1) Acetyl-CoA <=> Malonyl-CoA. ATP + Acetyl-CoA + HCO3- <=> ADP + Orthophosphate + Malonyl-CoA (R00742, EC 6.4.1.2). Catalysed by acetyl-CoA carboxylase / biotin carboxylase 2: Acacb (114681306); acetyl-CoA carboxylase / biotin carboxylase 1: Acaca (114707702).
(2) Malonyl-CoA => Malonyl-[acyl-carrier protein]. Malonyl-CoA + Acyl-carrier protein <=> CoA + Malonyl-[acyl-carrier protein] (R01626, EC 2.3.1.39, 2.3.1.85). Catalysed by [acyl-carrier-protein] S-malonyltransferase: Mcat (114682766); fatty acid synthase, animal type: Fasn.
(3) From the substrate of step 1: Acetyl-CoA => Acetyl-[acyl-carrier protein]. Acetyl-CoA + Acyl-carrier protein <=> CoA + Acetyl-[acyl-carrier protein] (R01624, EC 2.3.1.85). Catalysed by fatty acid synthase, animal type: Fasn.
(4) Acetyl-[acyl-carrier protein] + Malonyl-[acyl-carrier protein] => Acetoacetyl-[acp]. Reaction R04355 (Fasn, Oxsm), as in step 1 of module M00083.

## Further reactions
* Hexadecanoic acid => Palmitoyl-CoA. ATP + Hexadecanoic acid + CoA <=> AMP + Palmitoyl-CoA + Diphosphate (R01280, EC 6.2.1.3). Catalysed by long-chain-fatty-acid---CoA ligase: Acsl5 (114697057), Acsl4 (114698329), Acsl6 (114700394), Acsl1 (114701182), Acsl3 (114703305); long-chain-fatty-acid---CoA ligase: Acsbg2 (114688577), 114688578, Acsbg1 (114690293).
* Acyl-[acyl-carrier protein] + Malonyl-[acyl-carrier protein] => 3-Oxoacyl-[acyl-carrier protein]. Acyl-[acyl-carrier protein] + Malonyl-[acyl-carrier protein] <=> 3-Oxoacyl-[acyl-carrier protein] + CO2 + Acyl-carrier protein (R02768, EC 2.3.1.179). Catalysed by 3-oxoacyl-[acyl-carrier-protein] synthase II: Oxsm.
* 3-Oxoacyl-[acyl-carrier protein] <=> (3R)-3-Hydroxyacyl-[acyl-carrier protein]. (3R)-3-Hydroxyacyl-[acyl-carrier protein] + NADP+ <=> 3-Oxoacyl-[acyl-carrier protein] + NADPH + H+ (R02767, EC 1.1.1.-). Catalysed by carbonyl reductase 4 / 3-oxoacyl-[acyl-carrier protein] reductase beta subunit: Cbr4.
* (3R)-3-Hydroxyacyl-[acyl-carrier protein] <=> trans-2,3-Dehydroacyl-[acyl-carrier protein]. (3R)-3-Hydroxyacyl-[acyl-carrier protein] <=> trans-2,3-Dehydroacyl-[acyl-carrier protein] + H2O (R10208, EC 4.2.1.-). Catalysed by 3-hydroxyacyl-thioester dehydratase, animal type: Htd2.
* trans-2,3-Dehydroacyl-[acyl-carrier protein] <=> Acyl-[acyl-carrier protein]. Acyl-[acyl-carrier protein] + NADP+ <=> trans-2,3-Dehydroacyl-[acyl-carrier protein] + NADPH + H+ (R01404, EC 1.3.1.-). Catalysed by fatty acid synthase, animal type: Fasn; mitochondrial enoyl-[acyl-carrier protein] reductase / trans-2-enoyl-CoA reductase: Mecr.
* Hexadecanoyl-[acp] + Malonyl-[acyl-carrier protein] => 3-Oxostearoyl-[acp]. Hexadecanoyl-[acp] + Malonyl-[acyl-carrier protein] <=> 3-Oxostearoyl-[acp] + Acyl-carrier protein + CO2 (R07762, EC 2.3.1.179). Catalysed by 3-oxoacyl-[acyl-carrier-protein] synthase II: Oxsm.
* Octanoyl-[acp] => Octanoic acid. Octanoyl-[acp] + H2O <=> Acyl-carrier protein + Octanoic acid (R08157, EC 3.1.2.21). Catalysed by medium-chain acyl-[acyl-carrier-protein] hydrolase: Olah (114710817).
* Decanoyl-[acp] => Decanoic acid. Decanoyl-[acp] + H2O <=> Acyl-carrier protein + Decanoic acid (R08158, EC 3.1.2.21). Catalysed by medium-chain acyl-[acyl-carrier-protein] hydrolase: Olah.
* Dodecanoyl-[acyl-carrier protein] => Dodecanoic acid. Dodecanoyl-[acyl-carrier protein] + H2O <=> Acyl-carrier protein + Dodecanoic acid (R04014, EC 3.1.2.21). Catalysed by medium-chain acyl-[acyl-carrier-protein] hydrolase: Olah.
* Tetradecanoyl-[acp] => Tetradecanoic acid. Tetradecanoyl-[acp] + H2O <=> Acyl-carrier protein + Tetradecanoic acid (R08159, EC 3.1.2.14). Catalysed by fatty acid synthase, animal type: Fasn.
* Hexadecanoyl-[acp] => Hexadecanoic acid. Hexadecanoyl-[acp] + H2O <=> Acyl-carrier protein + Hexadecanoic acid (R01706, EC 2.3.1.85). Catalysed by fatty acid synthase, animal type: Fasn.
* Malonyl-CoA + Acetyl-CoA => Long-chain fatty acid. Acetyl-CoA + n Malonyl-CoA + 2n NADPH + 2n H+ <=> Long-chain fatty acid + n CO2 + 2n NADP+ + (n+1) CoA + n H2O (R05188, EC 2.3.1.85). Catalysed by fatty acid synthase, animal type: Fasn.
* Long-chain fatty acid => Long-chain acyl-CoA. ATP + Long-chain fatty acid + CoA <=> AMP + Diphosphate + Long-chain acyl-CoA (R00390, EC 6.2.1.3). Catalysed by long-chain-fatty-acid---CoA ligase: Acsl5, Acsl4, Acsl6, Acsl1, Acsl3; long-chain-fatty-acid---CoA ligase: Acsbg2, 114688578, Acsbg1.
* Malonate => Malonyl-CoA. ATP + Malonate + CoA <=> AMP + Diphosphate + Malonyl-CoA (R12300, EC 6.2.1.76, 6.2.1.-). Catalysed by malonyl-CoA/methylmalonyl-CoA synthetase: Acsf3 (114700982).
* Long-chain acyl-[acyl-carrier protein] => Long-chain fatty acid. Long-chain acyl-[acyl-carrier protein] + H2O <=> Acyl-carrier protein + Long-chain fatty acid (R12329, EC 3.1.2.21). Catalysed by medium-chain acyl-[acyl-carrier-protein] hydrolase: Olah.

## Other genes on the map
* Hsd17b8 (114686356): estradiol 17-beta-dehydrogenase 8 [K13370; EC 1.1.1.62, 1.1.1.239]

## Modules complete in this genome
* beta-Oxidation, acyl-CoA synthesis (M00086)
* Fatty acid biosynthesis, initiation (M00082)
* Fatty acid biosynthesis, elongation (M00083)
* Fatty acid biosynthesis in mitochondria, animals (M00873)
